# LOC101502228 targets

Organism: Cicer arietinum
Source: PlantRegMap
Method: promoter scan with the factor's binding motif, no further support

Genes with the motif in their promoter (474):
AP2, LOC101488344, LOC101488401, LOC101488503, LOC101488539, LOC101488549, LOC101488566, LOC101488571, LOC101488617, LOC101488624, LOC101488630, LOC101488637, LOC101488833, LOC101488929, LOC101488987, LOC101489041, LOC101489112, LOC101489158, LOC101489289, LOC101489321, LOC101489335, LOC101489379, LOC101489415, LOC101489535, LOC101489562,
LOC101489692, LOC101489801, LOC101490088, LOC101490149, LOC101490291, LOC101490295, LOC101490311, LOC101490411, LOC101490457, LOC101490528, LOC101490530, LOC101490712, LOC101490786, LOC101490817, LOC101490835, LOC101490883, LOC101491001, LOC101491191, LOC101491233, LOC101491311, LOC101491339, LOC101491494, LOC101491528, LOC101492138, LOC101492345,
LOC101492373, LOC101492430, LOC101492436, LOC101492595, LOC101492862, LOC101492972, LOC101493104, LOC101493132, LOC101493157, LOC101493198, LOC101493205, LOC101493265, LOC101493279, LOC101493309, LOC101493355, LOC101493444, LOC101493484, LOC101493491, LOC101493577, LOC101493645, LOC101493656, LOC101493669, LOC101493701, LOC101493810, LOC101494152,
LOC101494260, LOC101494280, LOC101494334, LOC101494362, LOC101494445, LOC101494546, LOC101494573, LOC101494623, LOC101494654, LOC101494730, LOC101494740, LOC101494954, LOC101494988, LOC101495099, LOC101495110, LOC101495274, LOC101495304, LOC101495359, LOC101495535, LOC101495675, LOC101495734, LOC101495837, LOC101495858, LOC101496351, LOC101496372,
LOC101496600, LOC101496635, LOC101496636, LOC101496646, LOC101496826, LOC101496833, LOC101496935, LOC101497088, LOC101497093, LOC101497119, LOC101497123, LOC101497141, LOC101497152, LOC101497222, LOC101497349, LOC101497384, LOC101497414, LOC101497432, LOC101497540, LOC101497564, LOC101497590, LOC101497604, LOC101497762, LOC101497763, LOC101497840,
LOC101497934, LOC101498003, LOC101498018, LOC101498097, LOC101498103, LOC101498132, LOC101498146, LOC101498178, LOC101498233, LOC101498303, LOC101498331, LOC101498336, LOC101498342, LOC101498611, LOC101498671, LOC101498698, LOC101498776, LOC101498821, LOC101498888, LOC101498904, LOC101498924, LOC101498986, LOC101499035, LOC101499063, LOC101499094,
LOC101499112, LOC101499292, LOC101499296, LOC101499414, LOC101499483, LOC101499534, LOC101499611, LOC101499869, LOC101499883, LOC101499964, LOC101499995, LOC101500154, LOC101500200, LOC101500204, LOC101500247, LOC101500272, LOC101500419, LOC101500606, LOC101500669, LOC101500672, LOC101500757, LOC101500800, LOC101500804, LOC101500810, LOC101500825,
LOC101500894, LOC101500900, LOC101501249, LOC101501265, LOC101501326, LOC101501385, LOC101501391, LOC101501421, LOC101501425, LOC101501502, LOC101501503, LOC101501606, LOC101501633, LOC101501734, LOC101501770, LOC101501824, LOC101501844, LOC101501871, LOC101501885, LOC101501921, LOC101502048, LOC101502096, LOC101502122, LOC101502187, LOC101502192,
LOC101502213, LOC101502223, LOC101502228, LOC101502436, LOC101502450, LOC101502535, LOC101502544, LOC101502871, LOC101502950, LOC101503082, LOC101503109, LOC101503110, LOC101503146, LOC101503591, LOC101503635, LOC101503776, LOC101503977, LOC101504007, LOC101504014, LOC101504077, LOC101504079, LOC101504161, LOC101504177, LOC101504181, LOC101504221,
LOC101504331, LOC101504350, LOC101504386, LOC101504508, LOC101504548, LOC101504601, LOC101504618, LOC101504623, LOC101504699, LOC101504708, LOC101504787, LOC101504838, LOC101504845, LOC101504918, LOC101505103, LOC101505168, LOC101505209, LOC101505349, LOC101505487, LOC101505502, LOC101505558, LOC101505605, LOC101505630, LOC101505673, LOC101505703,
LOC101505806, LOC101506003, LOC101506024, LOC101506193, LOC101506481, LOC101506591, LOC101506592, LOC101506629, LOC101506687, LOC101506701, LOC101506728, LOC101506737, LOC101506793, LOC101506812, LOC101506831, LOC101506917, LOC101506923, LOC101506963, LOC101507057, LOC101507082, LOC101507115, LOC101507149, LOC101507186, LOC101507239, LOC101507293,
LOC101507399, LOC101507414, LOC101507416, LOC101507472, LOC101507491, LOC101507508, LOC101507568, LOC101507637, LOC101507738, LOC101507812, LOC101507854, LOC101507963, LOC101508005, LOC101508039, LOC101508047, LOC101508074, LOC101508215, LOC101508321, LOC101508352, LOC101508371, LOC101508388, LOC101508481, LOC101508565, LOC101508581, LOC101508709,
LOC101508795, LOC101508806, LOC101508807, LOC101508901, LOC101508944, LOC101508967, LOC101509084, LOC101509184, LOC101509258, LOC101509294, LOC101509303, LOC101509406, LOC101509448, LOC101509514, LOC101509610, LOC101509670, LOC101509705, LOC101509920, LOC101509924, LOC101510083, LOC101510130, LOC101510139, LOC101510229, LOC101510230, LOC101510343,
LOC101510369, LOC101510544, LOC101510575, LOC101510578, LOC101510627, LOC101510642, LOC101510643, LOC101510663, LOC101510743, LOC101510784, LOC101511011, LOC101511036, LOC101511049, LOC101511090, LOC101511095, LOC101511109, LOC101511179, LOC101511219, LOC101511235, LOC101511319, LOC101511382, LOC101511419, LOC101511571, LOC101511611, LOC101511613,
LOC101511646, LOC101511670, LOC101511763, LOC101511847, LOC101511983, LOC101512152, LOC101512176, LOC101512181, LOC101512229, LOC101512278, LOC101512303, LOC101512377, LOC101512448, LOC101512520, LOC101512586, LOC101512602, LOC101512686, LOC101512741, LOC101512871, LOC101512999, LOC101513111, LOC101513124, LOC101513164, LOC101513294, LOC101513365,
LOC101513565, LOC101513592, LOC101513604, LOC101514229, LOC101514332, LOC101514402, LOC101514444, LOC101514657, LOC101514665, LOC101514701, LOC101514704, LOC101514779, LOC101515071, LOC101515079, LOC101515089, LOC101515111, LOC101515133, LOC101515174, LOC101515225, LOC101515434, LOC101515593, LOC101515615, LOC101515678, LOC101515682, LOC101515722,
LOC101515752, LOC101515784, LOC105851131, LOC105851154, LOC105851156, LOC105851160, LOC105851188, LOC105851235, LOC105851260, LOC105851286, LOC105851345, LOC105851396, LOC105851456, LOC105851457, LOC105851470, LOC105851635, LOC105851661, LOC105851712, LOC105851728, LOC105851737, LOC105851740, LOC105851773, LOC105851887, LOC105851917, LOC105851924,
LOC105851955, LOC105851987, LOC105852004, LOC105852055, LOC105852062, LOC105852064, LOC105852071, LOC105852076, LOC105852117, LOC105852123, LOC105852125, LOC105852150, LOC105852199, LOC105852342, LOC105852368, LOC105852389, LOC105852392, LOC105852394, LOC105852502, LOC105852538, LOC105852565, LOC105852568, LOC105852569, LOC105852605, LOC105852669,
LOC105852682, LOC105852728, LOC105852738, LOC105852765, LOC105852797, LOC105852818, LOC105852851, LOC105852881, LOC105852917, LOC105852976, LOC105852978, LOC105852979, LOC105853018, LOC105853042, LOC105853079, LOC105853137, ndhD, TRNAA-UGC, TRNAG-GCC, TRNAK-UUU, TRNAL-AAG, TRNAT-AGU, TRNAT-CGU, UGT73K2
